Fluorobenzoate degradation - Clavibacter sepedonicus
KEGG pathway cms00364
Organism: Clavibacter sepedonicus (Prokaryotes > Bacteria > Actinomycetota > Clavibacter)
Derived from the reference map by orthology, which does not show that the pathway is active here.
Class: Metabolism > Xenobiotics biodegradation and metabolism

[Reactions]
5-Fluoromuconolactone => 2-Maleylacetate. 5-Fluoromuconolactone + H2O <=> 2-Maleylacetate + Hydrofluoric acid (R08120, EC 3.1.1.45). Catalysed by carboxymethylenebutenolidase: CMS1783, CMS3057.
4-Fluoromuconolactone => 2-Maleylacetate. 4-Fluoromuconolactone + H2O <=> 2-Maleylacetate + Hydrofluoric acid (R08121, EC 3.1.1.45). Catalysed by carboxymethylenebutenolidase: CMS1783, CMS3057.
